Organism: Paenibacillus borealis. Proteins placed by automatic annotation (unreviewed entries).

Sub-pathway: 2-hydroxy-3-oxobutyl phosphate from D-ribulose 5-phosphate
Step 1 of 1: 3,4-dihydroxy-2-butanone-4-phosphate synthase (EC 4.1.99.12); GTP cyclohydrolase II (EC 3.5.4.25). Genes: ribBA (PBOR_23585, A0A089LHM2)
  D-ribulose 5-phosphate = (2S)-2-hydroxy-3-oxobutyl phosphate + formate + H(+) [RHEA:18457]
  GTP + 4 H2O = 2,5-diamino-6-hydroxy-4-(5-phosphoribosylamino)-pyrimidine + formate + 2 phosphate + 3 H(+) [RHEA:23704]

Sub-pathway: 5-amino-6-(D-ribitylamino)uracil from GTP
Step 1 of 4: GTP cyclohydrolase II (EC 3.5.4.25). Genes: PBOR_30970 (A0A089LLA7), PBOR_17045 (A0A089MPP6)
  GTP + 4 H2O = 2,5-diamino-6-hydroxy-4-(5-phosphoribosylamino)-pyrimidine + formate + 2 phosphate + 3 H(+) [RHEA:23704]
Step 2 of 4: diaminohydroxyphosphoribosylaminopyrimidine deaminase (EC 3.5.4.26); 5-amino-6-(5-phosphoribosylamino)uracil reductase (EC 1.1.1.193). Genes: PBOR_23595 (A0A089LFF7)
  2,5-diamino-6-hydroxy-4-(5-phosphoribosylamino)-pyrimidine + H2O + H(+) = 5-amino-6-(5-phospho-D-ribosylamino)uracil + NH4(+) [RHEA:21868]
  5-amino-6-(5-phospho-D-ribitylamino)uracil + NADP(+) = 5-amino-6-(5-phospho-D-ribosylamino)uracil + NADPH + H(+) [RHEA:17845]

Sub-pathway: riboflavin from 2-hydroxy-3-oxobutyl phosphate and 5-amino-6-(D-ribitylamino)uracil
Step 1 of 2: 6,7-dimethyl-8-ribityllumazine synthase (EC 2.5.1.78). Genes: ribH (PBOR_23580, A0A089MT10)
  (2S)-2-hydroxy-3-oxobutyl phosphate + 5-amino-6-(D-ribitylamino)uracil = 6,7-dimethyl-8-(1-D-ribityl)lumazine + phosphate + 2 H2O + H(+) [RHEA:26152]

Pathway: riboflavin biosynthesis (cofactor biosynthesis) in Paenibacillus borealis.
